Organism: Ananas comosus
Source: PineappleCyc enzyme list, placed on PMN pathways by enzyme name (computationally predicted pathway/genome database)

Steps:
1. pelargonidin-3-O-β-D-glucoside + UDP-α-D-glucose => pelargonidin-3,5-di-O-β-D-glucoside + UDP (EC 2.4.1)
   no enzyme is linked to this step in the database
2. pelargonidin-3-O-β-D-glucoside + (E)-caffeoyl-CoA => pelargonidin 3-O-β-D-caffeoylglucoside + pelargonidin 3-O-β-D-caffeoylglucoside + coenzyme A (EC 2.3.1)
   no enzyme is linked to this step in the database
3. UDP-α-D-glucose + pelargonidin 3-O-β-D-caffeoylglucoside => bisdemalonylsalvianin + UDP (EC 2.4.1)
   no enzyme is linked to this step in the database
4. pelargonidin-3,5-di-O-β-D-glucoside + (E)-caffeoyl-CoA => bisdemalonylsalvianin + coenzyme A (EC 2.3.1)
   no enzyme is linked to this step in the database
   follows step 1
5. bisdemalonylsalvianin + malonyl-CoA => coenzyme A + monodemalonylsalvianin (EC 2.3.1.172)
   enzyme: malonyl-CoA:pelargonidin-3-O-(6-caffeoyl-beta-D-glucoside)-5-O-beta-D-glucoside 6-O-malonyltransferase, encoded by Aco001159
   follows step 3
6. monodemalonylsalvianin + malonyl-CoA => salvianin + coenzyme A (EC 2.3.1.214)
   no enzyme is linked to this step in the database

Genes (1): Aco001159

This is the pathway salvianin biosynthesis

Identifier: PWY-5268
Pathway class: Anthocyanin Biosynthesis
Part of: superpathway of anthocyanin biosynthesis (from pelargonidin 3-O-glucoside)
Linked pathways: pelargonidin-3-O-β-D-glucoside -> anthocyanin biosynthesis
Evidence in the reference record: computational

Summary (from the reference record of this pathway):
General background: Polyacylated anthocyanins are widespread among flowering plants as exemplified by salvianin (this pathway) and malonylshisonin (shisonin biosynthesis) found in Labiatae and cyanidin 3-O-(3'',6''-O-dimalonyl-β-glucopyranoside) detected in the Asteraceae. Salvianin, the predominant anthocyanin causing the scarlet flower coloration of Salvia splendens has two malonyl groups linked to the 4" and 6"-hydroxyl groups of the 5-glucosyl moiety [PMID 11809447]. Its biosynthesis represents a species-specific variety of the decoration of pelargonin (compare pelargonidin conjugates biosynthesis) that involves glucosylation and aromatic and aliphatic acylation to increase stability, solubility and color variation of the chromophoric anthocyanins [PMID 10066805] [PMID 10845463]. The varying flower coloration of Salvia has been investigated and found to be dependent on the distribution of anthocyanins, more precisely the backbone compounds that formed those anthocyanins. Red to pink-coloured flowers contained pelargonidin derived anthocyanins whereas blue and violet flowers were composed of delphinidin and cyanidin building blocks, respectively [PMID 11809447]. About the pathway: Pelargonidin 3-O-β-D-glucoside represents the starting compound that is stepwise converted into bisdemalonylsalvianin, the precursor for the aliphatic acylation with malonyl-CoA. Those reactions involve 5-O-glucosylation [PMID 10066805] and 3-aromatic acylation with caffeic acid [PMID 10845463] which may proceed via two parallel pathway branches. The exact metabolic succession is not known and possibly will depend on the species involved. Bisdemalonylsalvianin is further malonylated twice on its 5-O-glucosidic moiety which is carried out by two different regio-specific malonyltransferases [PMID 11598135] [PMID 15165190]. Both acyltransferases belong to the BAHD group [PMID 16616872] that constitutes a large family of acyl CoA-utilizing enzymes of high catalytic versatility which often includes numerous homologs of unknown biochemical functions [PMID 10712525]. Although acetyltransferases show low similarities with each other they possess highly conserved sequences indicating the evolvement from a common ancestral gene [PMID 9681034]. The reaction mechanism of the first enzyme, i.e. malonyl-CoA: anthocyanin 5-O-glucoside-6'''-O-malonyltransferase (Ss5MaT1) producing monodemalonylsalvianin has been studied in detail revealing a ternary complex mechanism where both substrates and the enzyme must form a complex before catalysis can take place [PMID 12578391]. The second malonylation forming salvianin is catalyzed by malonyl CoA: anthocyanin 5-O-glucoside-4'''-O-malonyltransferase (Ss5MaT2), an enzyme that despite its close substrate similarity evolved from a different branch of the BAHD family [PMID 15165190]. This enzyme is more related to acetyl-CoA:benzylalcohol acetyltransferase (BEAT) and thus differs from Ss5MaT1 associated with the anthocyanin acyltransferase (AAT) family.
